Organism: Chara braunii
Source: MapMan bin assignment (PLAZA 5.0)

Genes assigned to this bin (1):
- CBR_g16012

MapMan bin: Multi-process regulation > ppGpp (hyperphosphorylated guanylate) signalling > bifunctional ppGpp synthetase and hydrolase (RSH)
Identifier: 27.13.2
Parent bin: Multi-process regulation > ppGpp (hyperphosphorylated guanylate) signalling
